Gluconeogenesis in Aquisalimonas 2447

Genome GCF_012044895.1 (Gammaproteobacteria); 3 of 6 orthologous groups present.

- PpsA, Phosphoenolpyruvate synthase/pyruvate phosphate dikinase (COG0574; EC 2.7.9.1;EC 2.7.9.2): KU884_RS08245 (WP_167782201.1, 793 aa)
  pyruvate + phosphate + ATP = phosphoenolpyruvate + AMP + diphosphate + H(+); pyruvate + ATP + H2O = phosphoenolpyruvate + AMP + phosphate + 2 H(+)
- PckA, Phosphoenolpyruvate carboxykinase, ATP-dependent (COG1866; EC 4.1.1.49): KU884_RS05345 (WP_167781646.1, 537 aa)
  oxaloacetate + ATP = phosphoenolpyruvate + ADP + CO2
- SuhB, Archaeal fructose-1,6-bisphosphatase (COG0483; EC 3.1.3.11): KU884_RS07750 (WP_167782115.1, 267 aa)
  beta-D-fructose 1,6-bisphosphate + H2O = beta-D-fructose 6-phosphate + phosphate
Not found in this genome: PckG (COG1274), Fbp (COG0158), FbpC (COG3855)
